A KEGG organism pathway
Organism: Kwoniella europaea (Eukaryotes > Fungi > Basidiomycetes > Tremellomycetes)
Genes are placed on KEGG's reference pathway by orthology. The organism may not use every step.

Genes:
  V865_008376 (91107177): (RefSeq) pre-mRNA-processing ATP-dependent RNA helicase PRP5 [K12811; EC 5.6.2.7]
  V865_006501 (91105302): (RefSeq) ATP-dependent RNA helicase SUB2 [K12812; EC 5.6.2.7]
  V865_007568 (91106369): (RefSeq) uncharacterized protein [K12813; EC 5.6.2.6]
  V865_002311 (91101115): (RefSeq) uncharacterized protein [K12815; EC 5.6.2.6]
  V865_000350 (91099154): (RefSeq) uncharacterized protein [K12816]
  V865_004928 (91103729): (RefSeq) uncharacterized protein [K12817]
  V865_006840 (91105641): (RefSeq) uncharacterized protein [K12818; EC 5.6.2.6]
  V865_002930 (91101734): (RefSeq) pre-mRNA-splicing factor SLU7 [K12819]
  V865_004598 (91103399): (RefSeq) uncharacterized protein [K12820; EC 5.6.2.6]
  V865_005522 (91104323): (RefSeq) uncharacterized protein [K11086]
  V865_008654 (91107455): (RefSeq) uncharacterized protein [K11087]
  V865_008256 (91107057): (RefSeq) small nuclear ribonucleoprotein Sm D2 [K11096]
  V865_007992 (91106793): (RefSeq) uncharacterized protein [K11088]
  V865_003226 (91102030): (RefSeq) uncharacterized protein [K11097]
  V865_002936 (91101740): (RefSeq) uncharacterized protein [K11098]
  V865_006394 (91105195): (RefSeq) uncharacterized protein [K11099]
  V865_000860 (91099664): (RefSeq) uncharacterized protein [K11093]
  V865_001259 (91100063): (RefSeq) uncharacterized protein [K11095]
  V865_004597 (91103398): (RefSeq) uncharacterized protein [K12821]
  V865_003500 (91102303): (RefSeq) uncharacterized protein [K12822]
  V865_005040 (91103841): (RefSeq) ATP-dependent RNA helicase DBP2-A [K12823; EC 5.6.2.7]
  V865_000887 (91099691): (RefSeq) uncharacterized protein [K12824]
  V865_004990 (91103791): (RefSeq) uncharacterized protein [K11092]
  V865_003263 (91102067): (RefSeq) uncharacterized protein [K11094]
  V865_008465 (91107266): (RefSeq) uncharacterized protein [K11094]
  V865_000753 (91099557): (RefSeq) uncharacterized protein [K12825]
  V865_003005 (91101809): (RefSeq) uncharacterized protein [K12826]
  V865_003784 (91102587): (RefSeq) uncharacterized protein [K12827]
  V865_001842 (91100646): (RefSeq) uncharacterized protein [K12828]
  V865_001599 (91100403): (RefSeq) uncharacterized protein [K12829]
  V865_004369 (91103170): (RefSeq) pre-mRNA-splicing factor RSE1 [K12830]
  V865_001307 (91100111): (RefSeq) uncharacterized protein [K12831]
  V865_007562 (91106363): (RefSeq) uncharacterized protein [K12832]
  V865_002520 (91101324): (RefSeq) uncharacterized protein [K12833]
  V865_004729 (91103530): (RefSeq) uncharacterized protein [K12834]
  V865_002052 (91100856): (RefSeq) uncharacterized protein [K12836]
  V865_005054 (91103855): (RefSeq) uncharacterized protein [K12837]
  V865_005166 (91103967): (RefSeq) uncharacterized protein [K12839]
  V865_000924 (91099728): (RefSeq) uncharacterized protein [K12840]
  V865_004712 (91103513): (RefSeq) uncharacterized protein [K12842]
  V865_006972 (91105773): (RefSeq) uncharacterized protein [K12621]
  V865_006479 (91105280): (RefSeq) uncharacterized protein [K12622]
  V865_003604 (91102407): (RefSeq) uncharacterized protein [K12623]
  V865_000794 (91099598): (RefSeq) uncharacterized protein [K12624]
  V865_003110 (91101914): (RefSeq) U6 snRNA-associated Sm-like protein LSm6 [K12625]
  V865_004045 (91102847): (RefSeq) uncharacterized protein [K12626]
  V865_006981 (91105782): (RefSeq) uncharacterized protein [K12627]
  V865_003930 (91102732): (RefSeq) uncharacterized protein [K12843]
  V865_006110 (91104911): (RefSeq) uncharacterized protein [K12662]
  V865_005587 (91104388): (RefSeq) peptidyl-prolyl cis-trans isomerase H [K09567; EC 5.2.1.8]
  V865_007907 (91106708): (RefSeq) uncharacterized protein [K12844]
  V865_000145 (91098949): (RefSeq) ribonucleoprotein-associated protein [K12845]
  V865_002405 (91101209): (RefSeq) uncharacterized protein [K12846]
  V865_003915 (91102717): (RefSeq) uncharacterized protein [K12847]
  V865_001584 (91100388): (RefSeq) uncharacterized protein [K11984]
  V865_007293 (91106094): (RefSeq) uncharacterized protein [K12848]
  V865_002934 (91101738): (RefSeq) uncharacterized protein [K12849]
  V865_002843 (91101647): (RefSeq) uncharacterized protein [K12852]
  V865_006292 (91105093): (RefSeq) uncharacterized protein [K12854; EC 5.6.2.6]
  V865_000850 (91099654): (RefSeq) uncharacterized protein [K12855]
  V865_000867 (91099671): (RefSeq) pre-mRNA-processing-splicing factor 8 [K12856]
  V865_000037 (91098841): (RefSeq) uncharacterized protein [K12857]
  V865_005412 (91104213): (RefSeq) pre-mRNA-splicing ATP-dependent RNA helicase PRP28 [K12858; EC 5.6.2.7]
  V865_001689 (91100493): (RefSeq) thioredoxin-like protein 4A [K12859]
  V865_002044 (91100848): (RefSeq) thioredoxin-like protein 4A [K12859]
  V865_007569 (91106370): (RefSeq) uncharacterized protein [K10599; EC 2.3.2.27]
  V865_007208 (91106009): (RefSeq) pre-mRNA-splicing factor CEF1 [K12860]
  V865_004726 (91103527): (RefSeq) uncharacterized protein [K12861]
  V865_002647 (91101451): (RefSeq) pre-mRNA-splicing factor PRP46 [K12862]
  V865_003337 (91102141): (RefSeq) uncharacterized protein [K12863]
  V865_004138 (91102940): (RefSeq) uncharacterized protein [K12864]
  V865_001115 (91099919): (RefSeq) heat shock protein sks2 [K03283]
  V865_007580 (91106381): (RefSeq) heat shock protein HSS1 [K03283]
  V865_003667 (91102470): (RefSeq) pre-mRNA-processing protein 45 [K06063]
  V865_002195 (91100999): (RefSeq) pre-mRNA-splicing factor SYF1 [K12867]
  V865_007280 (91106081): (RefSeq) uncharacterized protein [K12868]
  V865_005393 (91104194): (RefSeq) pre-mRNA-splicing factor CLF1 [K12869]
  V865_003042 (91101846): (RefSeq) uncharacterized protein [K12870]
  V865_003876 (91102678): (RefSeq) peptidyl-prolyl cis-trans isomerase-like 1 [K12733; EC 5.2.1.8]
  V865_006567 (91105368): (RefSeq) uncharacterized protein [K12871]
  V865_006470 (91105271): (RefSeq) pre-mRNA-splicing factor SLT11 [K12872]
  V865_004059 (91102861): (RefSeq) uncharacterized protein [K12873]
  V865_003783 (91102586): (RefSeq) uncharacterized protein [K13025; EC 5.6.2.7]
  V865_003624 (91102427): (RefSeq) uncharacterized protein [K12876]
  V865_006000 (91104801): (RefSeq) uncharacterized protein [K12877]
  V865_002406 (91101210): (RefSeq) uncharacterized protein [K12878]
  V865_008028 (91106829): (RefSeq) uncharacterized protein [K12879]
  V865_008029 (91106830): (RefSeq) uncharacterized protein [K12879]
  V865_000367 (91099171): (RefSeq) uncharacterized protein [K12881]
  V865_000368 (91099172): (RefSeq) uncharacterized protein [K12881]
  V865_001995 (91100799): (RefSeq) uncharacterized protein [K12881]
  V865_008536 (91107337): (RefSeq) uncharacterized protein [K12882]
  V865_001177 (91099981): (RefSeq) uncharacterized protein [K12883]
  V865_005518 (91104319): (RefSeq) uncharacterized protein [K12893]
  V865_000936 (91099740): (RefSeq) uncharacterized protein [K12897]
  V865_002821 (91101625): (RefSeq) uncharacterized protein [K12897]
  V865_006193 (91104994)

The pathway described above: Spliceosome - Kwoniella europaea
KEGG pathway ker03040
Class: Genetic Information Processing > Transcription

After transcription, eukaryotic mRNA precursors contain protein-coding exons and noncoding introns. In the following splicing, introns are excised and exons are joined by a macromolecular complex, the spliceosome. The standard spliceosome is made up of five small nuclear ribonucleoproteins (snRNPs), U1, U2, U4, U5, and U6 snRNPs, and several spliceosome-associated proteins (SAPs). Spliceosomes are not a simple stable complex, but a dynamic family of particles that assemble on the mRNA precursor and help fold it into a conformation that allows transesterification to proceed. Various spliceosome forms (e.g. A-, B- and C-complexes) have been identified.
